Valine, leucine, and isoleucine metabolism in Fusobacterium periodonticum ATCC 33693
Subsystem of AGORA2 Fusobacterium periodonticum ATCC 33693, a genome-scale metabolic model of Fusobacterium periodonticum ATCC 33693, version 2.01. It holds 26 reactions and 19 genes.

- 2 isobutyryl-CoA(4-) + O2 → 2 2-Methylprop-2-enoyl-CoA + 2 H2O in the cytosol. acyl-CoA dehydrogenase (Isobutiryl-CoA) (EC 1.3.8.1), encoded by FUSPEROL_RS01195 or FUSPEROL_RS06305.
- (R)-2,3-Dihydroxy-3-methylbutanoate → 3-methyl-2-oxobutanoate + H2O in the cytosol. dihydroxy-acid dehydratase (2,3-dihydroxy-3-methylbutanoate) (EC 4.2.1.9), encoded by 546275.3.1379.peg.
- 3-Carboxy-3-hydroxy-4-methylpentanoate + CoA + H+ ⇌ 3-methyl-2-oxobutanoate + Acetyl-CoA + H2O in the cytosol. 3-methyl-2-oxobutanoate synthase (EC 2.3.3.13, 4.1.3.12), encoded by 546275.3.1383.peg.
- 2-Oxoglutarate + L-valine ⇌ 3-methyl-2-oxobutanoate + L-glutamate in the cytosol. Valine Transaminase (EC 2.6.1.42, 2.6.1.6), encoded by 546275.3.383_18.peg.
- 2-Oxoglutarate + L-isoleucine ⇌ 3-methyl-2-oxopentanoate + L-glutamate in the cytosol. Isoleucine Transaminase (EC 2.6.1.42), encoded by 546275.3.383_18.peg.
- 3-methyl-2-oxopentanoate + CoA + NAD+ → 2-methylbutanoyl-CoA(4-) + CO2 + NADH in the cytosol. 2-oxoisovalerate dehydrogenase (acylating; 3-methyl-2-oxopentanoate) (EC 1.2.1.25), no gene assigned.
- 2 2-methylbutanoyl-CoA(4-) + O2 → 2 2-methylcrotonoyl-CoA(4-) + 2 H2O in the cytosol. (S)-2-methylbutanoyl-CoA:oxygen 2,3-oxidoreductase (EC 1.3.8.1), encoded by FUSPEROL_RS01195 or FUSPEROL_RS06305.
- 2-Oxoglutarate + L-leucine ⇌ 4-methyl-2-oxopentanoate + L-glutamate in the cytosol. Leucine Transaminase (EC 2.6.1.42, 2.6.1.6, 2.6.1.67), encoded by 546275.3.383_18.peg.
- 4-methyl-2-oxopentanoate + CoA + NAD+ ⇌ CO2 + Isovaleryl-CoA + NADH in the cytosol. 2-oxoisovalerate dehydrogenase (acylating; 4-methyl-2-oxopentaoate) (EC 1.2.1.25), no gene assigned.
- 3-hydroxy-2-methylpropanoate + NAD+ → 2-methyl-3-oxopropanoate + H+ + NADH in the cytosol. 3 hydroxyisobutyrate dehydrogenase (EC 1.1.1.31), encoded by FUSPEROL_RS11980.
- 3-Carboxy-2-hydroxy-4-methylpentanoate ⇌ 2-Isopropylmaleate + H2O in the cytosol. 3-isopropylmalate dehydratase (EC 4.2.1.33), encoded by 546275.3.1385_16.peg.
- 2-Isopropylmaleate + H2O ⇌ 3-Carboxy-3-hydroxy-4-methylpentanoate in the cytosol. 2-isopropylmalate hydratase (EC 4.2.1.33), encoded by 546275.3.1385_16.peg.
- (R)-2,3-Dihydroxy-3-methylbutanoate + NADP+ ⇌ (S)-2-Acetolactate + H+ + NADPH in the cytosol. ketol-acid reductoisomerase (2,3-dihydroxy-3-methylbutanoate) (EC 1.1.1.86), encoded by 546275.3.1388.peg.
- (S)-2-Acetolactate + Thiamine diphosphate ⇌ Hydroxy ethyl Thiamin diphosphate + Pyruvate in the cytosol. 2-Acetolactate pyruvate-lyase (carboxylating) (EC 2.2.1.6), encoded by 546275.3.1381_6.peg or 546275.3.1382_7.peg.
- 2-Oxobutanoate + Hydroxy ethyl Thiamin diphosphate ⇌ (S)-2-Aceto-2-hydroxybutanoate + Thiamine diphosphate in the cytosol. (S)-2-Aceto-2-hydroxybutanoate pyruvate-lyase (carboxylating) (EC 2.2.1.6), encoded by 546275.3.1381_6.peg or 546275.3.1382_7.peg.
- (S)-2-Aceto-2-hydroxybutanoate ⇌ (R)-3-Hydroxy-3-methyl-2-oxopentanoate in the cytosol. (S)-2-Aceto-2-hydroxybutanoate isomerase (EC 1.1.1.86, 5.4.99.3), encoded by (ilvC [FUSPEROL_RS07500] or ilvC [WP_005917503.1]) or (ilvC [WP_005917503.1] or ilvC [FUSPEROL_RS07500]).
- (R)-2,3-Dihydroxy-3-methylpentanoate + NADP+ ⇌ (R)-3-Hydroxy-3-methyl-2-oxopentanoate + H+ + NADPH in the cytosol. (R)-2,3-Dihydroxy-3-methylpentanoate:NADP+ oxidoreductase (EC 1.1.1.86), encoded by (ilvC [WP_005917503.1] or ilvC [FUSPEROL_RS07500]) or (ilvC [WP_005917503.1] or ilvC [FUSPEROL_RS07500]).
- (S)-2-Aceto-2-hydroxybutanoate + H+ + NADPH ⇌ (R)-2,3-Dihydroxy-3-methylpentanoate + NADP+ in the cytosol. ketol-acid reductoisomerase (2-Acetolactate) (EC 1.1.1.86), encoded by 546275.3.1388.peg.
- (R)-2,3-Dihydroxy-3-methylpentanoate → 3-methyl-2-oxopentanoate + H2O in the cytosol. Dihydroxy-acid dehydratase (2,3-dihydroxy-3-methylpentanoate) (EC 4.2.1.9), encoded by 546275.3.1379.peg.
- H+ + Pyruvate + Thiamine diphosphate → CO2 + Hydroxy ethyl Thiamin diphosphate in the cytosol. pyruvatethiamin diphosphate acetaldehydetransferase (EC 2.2.1.6), encoded by ilvB [FUSPEROL_RS07465] and (ilvN [FUSPEROL_RS07470] or ilvN [WP_005895301.1]).
- (S)-2-Acetolactate ⇌ 2-Oxo-3-hydroxyisovalerate in the cytosol. (S)-2-Acetolactate isomerase (EC 5.4.99.3, 1.1.1.86), encoded by 546275.3.1388.peg.
- (R)-2,3-Dihydroxy-3-methylbutanoate + NADP+ ⇌ 2-Oxo-3-hydroxyisovalerate + H+ + NADPH in the cytosol. ketol-acid reductoisomerase (2,3-dihydroxy-3-methylbutanoate) (EC 1.1.1.86), encoded by 546275.3.1388.peg.
- 2-methylacetoacetyl-CoA(4-) + CoA → Acetyl-CoA + Propanoyl-CoA in the cytosol. 2-Methylacetyl-CoA thiolase (EC 2.3.1.16), encoded by FUSPEROL_RS11530 or FUSPEROL_RS11530 [WP_005975560.1].
- L-erythro-3-Methylmalyl-CoA ⇌ H2O + H+ + Mesaconyl-CoA in the cytosol. (2R,3S)-2-methylmalyl-CoA hydro-lyase (2-methylfumaryl-CoA-forming), encoded by FUSPEROL_RS11975 [WP_005975723.1] or FUSPEROL_RS04645 [WP_005972395.1].
- Acetoacetate + Succinyl-CoA ⇌ Acetoacetyl-CoA + Succinate in the cytosol. 3-oxoacid CoA-transferase (Succinyl-CoA: acetoacetate) (EC 2.8.3.5), encoded by FUSPEROL_RS02080 and FUSPEROL_RS02075.
- 3-Carboxy-4-methyl-2-oxopentanoate + H+ → 4-methyl-2-oxopentanoate + CO2 in the cytosol. 2-Oxo-4-methyl-3-carboxypentanoate decarboxylation (EC 1.1.1.85), encoded by leuB [WP_005973600.1] or leuB [FUSPEROL_RS07490].

Genes: ilvC, 546275.3.1383.peg, 546275.3.1381_6.peg, 546275.3.1382_7.peg, ilvB, ilvN, FUSPEROL_RS01195, FUSPEROL_RS06305, 546275.3.1388.peg, 546275.3.1379.peg, FUSPEROL_RS11980, 546275.3.383_18.peg, 546275.3.1385_16.peg, FUSPEROL_RS11530, FUSPEROL_RS11975, FUSPEROL_RS04645, FUSPEROL_RS02080, FUSPEROL_RS02075, leuB